Lum
Organism: Rattus norvegicus (translated from human by orthology)
Identifier: P51886
Protein name: Lumican

Regulation collected from pathway and interaction resources:
- A0A0G2JSI8 regulates transcription of Lum [HTRIdb; PMID 20610535]
- Gli2 represses transcription of Lum [ARACNe-GTEx, TFactS, DoRothEA confidence A; PMID 14691458]
- Binding partners, no direction known: Mmp14 [HINT, HPRD, Lit-BM-17; PMID 15466200, 25304424]; Tra2b [HPRD, SPIKE; PMID 16169070]